MapMan bin: Chromatin organisation > nucleosome remodeling > other chromatin remodeling activities > SSO1653-like group
Species: Durio zibethinus
Database: MapMan bin assignment (PLAZA 5.0)
Identifier: 12.4.8.2
Parent bin: Chromatin organisation > nucleosome remodeling > other chromatin remodeling activities
Child terms with annotated genes: Chromatin organisation > nucleosome remodeling > other chromatin remodeling activities > SSO1653-like group > chromatin remodeling factor (SHPRH) (2); Chromatin organisation > nucleosome remodeling > other chromatin remodeling activities > SSO1653-like group > chromatin remodeling factor (Mot1) (2); Chromatin organisation > nucleosome remodeling > other chromatin remodeling activities > SSO1653-like group > chromatin remodeling factor (ERCC6) (3)

Chromatin organisation > nucleosome remodeling > other chromatin remodeling activities > SSO1653-like group > chromatin remodeling factor (SHPRH) (2):
Duzib106G0698, Duzib114G0439

Chromatin organisation > nucleosome remodeling > other chromatin remodeling activities > SSO1653-like group > chromatin remodeling factor (Mot1) (2):
- Duzib177G0255
- Duzib128G0660

Chromatin organisation > nucleosome remodeling > other chromatin remodeling activities > SSO1653-like group > chromatin remodeling factor (ERCC6) (3):
- Duzib052G0408
- Duzib138G0599
- Duzib187G1243
